One subsystem of ecModel (Yeast-Species-GEMs, ec_Tetrapisispora_blattae_GEM), a genome-scale metabolic model of Henningerozyma blattae: 13 reactions and 14 genes.

- 5-methyltetrahydropteroyltri-L-glutamic acid + L-homocysteine => L-methionine + tetrahydropteroyltri-L-glutamic acid in the cytoplasm. 5-methyltetrahydropteroyltriglutamate-homocysteine S-methyltransferase (EC 2.1.1.14), encoded by MET6 [I2H8K9_TETBL].
- ATP + L-methionine + tRNA(Met) => AMP + diphosphate + Met-tRNA(Met) in the cytoplasm. methionyl-tRNA synthetase (EC 6.1.1.10), encoded by MES1 [I2H267_TETBL].
- 5-methyltetrahydrofolate + L-homocysteine => H+ + L-methionine + THF in the cytoplasm. methionine synthase (EC 2.1.1.14), encoded by MET6 [I2H8K9_TETBL].
- ATP + L-methionine + tRNA(Met) => AMP + diphosphate + Met-tRNA(Met) in the mitochondrion. methionyl-tRNA synthetase (EC 6.1.1.10), encoded by MSM1 [I2H802_TETBL].
- ATP + H+ + sulphate => 5'-adenylyl sulfate + diphosphate in the cytoplasm. sulfate adenylyltransferase (EC 2.7.7.4), encoded by MET3 [I2GZN6_TETBL].
- H+ + NADPH + TRX1 disulphide => NADP(+) + TRX1 in the cytoplasm. thioredoxin reductase (NADPH) (EC 1.8.1.9), encoded by (TRR1 [YDR353W] and TRX2 [I2GZM0_TETBL]) or (TRR1 [YDR353W] and TRX1 [YLR043C]) or TRR1 [YDR353W].
- H+ + NADPH + TRX1 disulphide => pmet_r_1039 in the mitochondrion. thioredoxin reductase (NADPH) (arm), encoded by (TRX3 [I2H6F7_TETBL] and TRR2 [I2H7U8_TETBL]) or (TRX3 [I2H6F7_TETBL] and GLR1 [I2H8F7_TETBL]).
- pmet_r_1039 [mitochondrion] + 8.3417e-06 prot_I2H6F7 [cytoplasm] + 8.3417e-06 prot_I2H7U8 [cytoplasm] => NADP(+) [mitochondrion] + TRX1 [mitochondrion]. thioredoxin reductase (NADPH) (No1), encoded by TRX3 [I2H6F7_TETBL] and TRR2 [I2H7U8_TETBL].
- 3.0864e-07 prot_I2H8F7 [cytoplasm] + pmet_r_1039 [mitochondrion] + 3.0864e-07 prot_I2H6F7 [cytoplasm] => NADP(+) [mitochondrion] + TRX1 [mitochondrion]. thioredoxin reductase (NADPH) (No2), encoded by TRX3 [I2H6F7_TETBL] and GLR1 [I2H8F7_TETBL].
- H2O + L-cystathionine => 2-oxobutanoate + ammonium + L-cysteine in the cytoplasm. cystathionine g-lyase (EC 4.4.1.1), encoded by CYS3 [I2H4H5_TETBL].
- L-cysteine + O-acetyl-L-homoserine => acetate + H+ + L-cystathionine in the cytoplasm. cystathionine gamma-synthase (EC 2.5.1.48), encoded by STR2 [YJR130C].
- H+ + L-cystathionine + succinate => L-cysteine + O-succinyl-L-homoserine in the cytoplasm. O-succinylhomoserine lyase (L-cysteine) (reversible) (EC 4.4.1.1), encoded by YLL058W or YML082W [I2H579_TETBL] or CYS3 [I2H4H5_TETBL].
- L-cysteine + O-succinyl-L-homoserine => H+ + L-cystathionine + succinate in the cytoplasm. O-succinylhomoserine lyase (L-cysteine) (EC 4.4.1.1), encoded by YLL058W or YML082W [I2H579_TETBL] or CYS3 [I2H4H5_TETBL].

Genes: MET6, CYS3, STR2, MES1, MSM1, YLL058W, YML082W, MET3, TRR1, TRX2, TRX1, TRX3, TRR2, GLR1

Subsystem: Selenocompound metabolism